One subsystem of Roseitalea-porphyridii (paromita98/RECONSTRUCTION-OF-GENOME-SCALE-METABOLIC-MODEL), a genome-scale metabolic model of Roseitalea porphyridii: 4 reactions and 1 gene.

1. D-fructose-1,6-bisphosphate D-glyceraldehyde-3-phosphate-lyase (glycerone-phosphate-forming), EC 4.1.2.13, 4.1.2.7
   D-fructose-1,6-bisphosphate ⇌ Glycerone-phosphate + Glyceraldehyde3-phosphate  (cytosol)
   Genes: NZ_CP036532_1_2950601_2949609
   KEGG R01068; MetaNetX MNXR99459

2. Sedoheptulose 1,7-bisphosphate D-glyceraldehyde-3-phosphate-lyase, EC 4.1.2.13, 4.1.2.7
   Sedoheptulose 1,7-bisphosphate ⇌ Glycerone-phosphate + D-Erythrose4-phosphate  (cytosol)
   Genes: NZ_CP036532_1_2950601_2949609
   KEGG R01829; MetaNetX MNXR99461

3. D-Fructose 1-phosphate D-glyceraldehyde-3-phosphate-lyase, EC 4.1.2.13, 4.1.2.7
   D-fructose-1-phosphate ⇌ Glycerone-phosphate + D-Glyceraldehyde  (cytosol)
   Genes: NZ_CP036532_1_2950601_2949609
   KEGG R02568; MetaNetX MNXR99460

4. beta-D-fructose-1,6-bisphosphate D-glyceraldehyde-3-phosphate-lyase (glycerone-phosphate-forming), EC 4.1.2.13, 4.1.2.7
   1,6-di-O-phosphonato-beta-D-fructofuranose ⇌ Glycerone-phosphate + Glyceraldehyde3-phosphate  (cytosol)
   Genes: NZ_CP036532_1_2950601_2949609

Subsystem: sedoheptulose bisphosphate bypass